# alpha-Linolenic acid metabolism - Deinococcus gobiensis
KEGG pathway dgo00592
Organism: Deinococcus gobiensis (Prokaryotes > Bacteria > Deinococcota > Deinococcus)
Genes are placed on KEGG's reference pathway by orthology. The organism may not use every step.
Class: Metabolism > Lipid metabolism

## Reactions
  3-Oxo-OPC8-CoA => OPC6-CoA. OPC6-CoA + Acetyl-CoA <=> CoA + 3-Oxo-OPC8-CoA (R07891, EC 2.3.1.16). Catalysed by acetyl-CoA acyltransferase: DGo_CA1669, DGo_CA2232.
  3-Oxo-OPC6-CoA => OPC4-CoA. OPC4-CoA + Acetyl-CoA <=> CoA + 3-Oxo-OPC6-CoA (R07895, EC 2.3.1.16). Catalysed by acetyl-CoA acyltransferase: DGo_CA1669, DGo_CA2232.
  3-Oxo-OPC4-CoA => (+)-7-Isojasmonic acid CoA. (+)-7-Isojasmonic acid CoA + Acetyl-CoA <=> CoA + 3-Oxo-OPC4-CoA (R07899, EC 2.3.1.16). Catalysed by acetyl-CoA acyltransferase: DGo_CA1669, DGo_CA2232.
